Pathway: Lysine degradation - Apis cerana (Asiatic honeybee)
KEGG pathway acer00310
Organism: Apis cerana (Asiatic honeybee) (Eukaryotes > Animals > Insects > Hymenoptera)
Genes are placed on KEGG's reference pathway by orthology. The organism may not use every step.
Class: Metabolism > Amino acid metabolism

Lysine degradation, lysine => saccharopine => acetoacetyl-CoA (module M00032, partly present)
(1) L-Lysine => N6-(L-1,3-Dicarboxypropyl)-L-lysine. N6-(L-1,3-Dicarboxypropyl)-L-lysine + NADP+ + H2O <=> L-Lysine + 2-Oxoglutarate + NADPH + H+ (R00716, EC 1.5.1.8). Catalysed by alpha-aminoadipic semialdehyde synthase: LKRSDH (107993221).
(2) N6-(L-1,3-Dicarboxypropyl)-L-lysine <=> L-2-Aminoadipate 6-semialdehyde. N6-(L-1,3-Dicarboxypropyl)-L-lysine + NAD+ + H2O <=> L-Glutamate + L-2-Aminoadipate 6-semialdehyde + NADH + H+ (R02313, EC 1.5.1.9). Catalysed by alpha-aminoadipic semialdehyde synthase: LKRSDH.
(3) L-2-Aminoadipate 6-semialdehyde => L-2-Aminoadipate. L-2-Aminoadipate 6-semialdehyde + NAD+ + H2O <=> L-2-Aminoadipate + NADH + H+ (R03102, EC 1.2.1.31). Catalysed by aldehyde dehydrogenase family 7 member A1: Aldh7A1 (107999134). Alternatively: L-2-Aminoadipate 6-semialdehyde + NADP+ + H2O <=> L-2-Aminoadipate + NADPH + H+ (R03103, EC 1.2.1.31). Catalysed by aldehyde dehydrogenase family 7 member A1: Aldh7A1.
(4) L-2-Aminoadipate <=> 2-Oxoadipate. L-2-Aminoadipate + 2-Oxoglutarate <=> 2-Oxoadipate + L-Glutamate (R01939, EC 2.6.1.39). Catalysed by kynurenine/2-aminoadipate aminotransferase: 108002171.
(5) 2-Oxoadipate + Enzyme N6-(lipoyl)lysine => [Dihydrolipoyllysine-residue succinyltransferase] S-glutaryldihydrolipoyllysine. 2-Oxoadipate + Enzyme N6-(lipoyl)lysine <=> [Dihydrolipoyllysine-residue succinyltransferase] S-glutaryldihydrolipoyllysine + CO2 (R01940, EC 1.2.4.-). Catalysed by 2-oxoadipate dehydrogenase E1 component: 107993113. Alternatively: 2-Oxoadipate + Thiamin diphosphate <=> 4-Carboxy-1-hydroxybutyryl-ThPP + CO2 (R13166, EC 1.2.4.-). Catalysed by 2-oxoadipate dehydrogenase E1 component: 107993113. Then: 4-Carboxy-1-hydroxybutyryl-ThPP + Enzyme N6-(lipoyl)lysine <=> [Dihydrolipoyllysine-residue succinyltransferase] S-glutaryldihydrolipoyllysine + Thiamin diphosphate (R13167, EC 1.2.4.-). Catalysed by 2-oxoadipate dehydrogenase E1 component: 107993113.
(6) [Dihydrolipoyllysine-residue succinyltransferase] S-glutaryldihydrolipoyllysine => Glutaryl-CoA. Glutaryl-CoA + Enzyme N6-(dihydrolipoyl)lysine <=> CoA + [Dihydrolipoyllysine-residue succinyltransferase] S-glutaryldihydrolipoyllysine (R02571, EC 2.3.1.61). Catalysed by 2-oxoglutarate dehydrogenase E2 component (dihydrolipoamide succinyltransferase): 108003960.
  Alternative to steps 5-6: 2-Oxoadipate => Glutaryl-CoA. 2-Oxoadipate + CoA + NAD+ <=> Glutaryl-CoA + CO2 + NADH + H+ (R01933, EC 1.2.1.-). Catalysed by dihydrolipoyl dehydrogenase: 107994798, 108000330; 2-oxoglutarate dehydrogenase E2 component (dihydrolipoamide succinyltransferase): 108003960; 2-oxoadipate dehydrogenase E1 component: 107993113.
(7) New starting compound: Enzyme N6-(dihydrolipoyl)lysine => Enzyme N6-(lipoyl)lysine. Enzyme N6-(dihydrolipoyl)lysine + NAD+ <=> Enzyme N6-(lipoyl)lysine + NADH + H+ (R07618, EC 1.8.1.4). Catalysed by dihydrolipoyl dehydrogenase: 107994798, 108000330.
(8) From the product of step 6: Glutaryl-CoA => Crotonoyl-CoA. Glutaryl-CoA + Electron-transferring flavoprotein <=> Crotonoyl-CoA + Reduced electron-transferring flavoprotein + CO2 (R02488, EC 1.3.8.6). Catalysed by glutaryl-CoA dehydrogenase: 107995931.
(9) Crotonoyl-CoA => (S)-3-Hydroxybutanoyl-CoA. (S)-3-Hydroxybutanoyl-CoA <=> Crotonoyl-CoA + H2O (R03026, EC 4.2.1.17). Catalysed by enoyl-CoA hydratase: Echs1 (108002838); enoyl-CoA hydratase / long-chain 3-hydroxyacyl-CoA dehydrogenase: Mtpalpha (107995032).
(10) (S)-3-Hydroxybutanoyl-CoA <=> Acetoacetyl-CoA. Reaction R01975. No gene is listed for this step.

Further reactions
  Acetoacetyl-CoA => Acetyl-CoA. 2 Acetyl-CoA <=> CoA + Acetoacetyl-CoA (R00238, EC 2.3.1.9). Catalysed by acetyl-CoA C-acetyltransferase: Acat2 (108002773), Acat1 (108003622).
  Protein lysine => Procollagen 5-hydroxy-L-lysine. Protein lysine + 2-Oxoglutarate + Oxygen <=> Procollagen 5-hydroxy-L-lysine + Succinate + CO2 (R03376, EC 1.14.11.4). Catalysed by procollagen-lysine,2-oxoglutarate 5-dioxygenase, invertebrate: Plod (107996437).
  Procollagen 5-hydroxy-L-lysine => 5-(D-Galactosyloxy)-L-lysine-procollagen. UDP-alpha-D-galactose + Procollagen 5-hydroxy-L-lysine <=> UDP + 5-(D-Galactosyloxy)-L-lysine-procollagen (R03380, EC 2.4.1.50). Catalysed by collagen beta-1,O-galactosyltransferase: 107997416.
  L-Hydroxylysine => 5-Phosphooxy-L-lysine. GTP + L-Hydroxylysine <=> GDP + 5-Phosphooxy-L-lysine (R03378, EC 2.7.1.81). Catalysed by hydroxylysine kinase: 107994301.
  Protein lysine => Protein N6-methyl-L-lysine. Protein lysine + S-Adenosyl-L-methionine <=> Protein N6-methyl-L-lysine + S-Adenosyl-L-homocysteine (R03875, EC 2.1.1.354, 2.1.1.355, 2.1.1.357, 2.1.1.359, 2.1.1.360, 2.1.1.361, 2.1.1.367). Catalysed by [histone H3]-lysine9 N-methyltransferase (ecotropic virus integration site 1 protein): 107998058; [histone H3]-lysine4 N-trimethyltransferase ASH1L: ash1 (107999896); [histone H3]-lysine4 N-trimethyltransferase MLL1: trx (107996370); [histone H3]-lysine4 N-trimethyltransferase MLL3: 108003732; [histone H3]-lysine4 N-trimethyltransferase MLL5: upSET (107996373); [histone H3]-lysine9 N-trimethyltransferase SUV39H: 108000481; [histone H3]-lysine9 N-trimethyltransferase EHMT: G9a (107997136); [histone H3]-lysine4 N-trimethyltransferase SETD1: Set1 (107992844); [histone H3]-lysine36 N-trimethyltransferase: Set2 (108000008); [histone H3]-lysine36 N-dimethyltransferase NSD2: NSD (107992493); [histone H3]-lysine4/36 N-trimethyltransferase SMYD: Smyd3 (107997120); [histone H3]-lysine79 N-trimethyltransferase: gpp (107996589); [histone H4]-lysine20 N-methyltransferase SETD8: Set8 (107997274); [histone H3]-lysine36 N-dimethyltransferase SETMAR: 107993903.
  Protein N6-methyl-L-lysine => Protein N6,N6-dimethyl-L-lysine. S-Adenosyl-L-methionine + Protein N6-methyl-L-lysine <=> S-Adenosyl-L-homocysteine + Protein N6,N6-dimethyl-L-lysine (R04866, EC 2.1.1.354, 2.1.1.355, 2.1.1.357, 2.1.1.359, 2.1.1.360, 2.1.1.362). Catalysed by [histone H3]-lysine4 N-trimethyltransferase ASH1L: ash1; [histone H3]-lysine4 N-trimethyltransferase MLL1: trx; [histone H3]-lysine4 N-trimethyltransferase MLL3: 108003732; [histone H3]-lysine4 N-trimethyltransferase MLL5: upSET; [histone H3]-lysine9 N-trimethyltransferase SUV39H: 108000481; [histone H3]-lysine9 N-trimethyltransferase EHMT: G9a; [histone H3]-lysine4 N-trimethyltransferase SETD1: Set1; [histone H3]-lysine36 N-trimethyltransferase: Set2; [histone H3]-lysine36 N-dimethyltransferase NSD2: NSD; [histone H3]-lysine4/36 N-trimethyltransferase SMYD: Smyd3; [histone H3]-lysine79 N-trimethyltransferase: gpp; [histone H4]-N-methyl-L-lysine20 N-methyltransferase: Hmt4-20 (108002910); [histone H3]-lysine36 N-dimethyltransferase SETMAR: 107993903.
  Protein N6,N6-dimethyl-L-lysine => Protein N6,N6,N6-trimethyl-L-lysine. S-Adenosyl-L-methionine + Protein N6,N6-dimethyl-L-lysine <=> S-Adenosyl-L-homocysteine + Protein N6,N6,N6-trimethyl-L-lysine (R04867, EC 2.1.1.354, 2.1.1.355, 2.1.1.359, 2.1.1.360, 2.1.1.366). Catalysed by [histone H3]-lysine4 N-trimethyltransferase ASH1L: ash1; [histone H3]-lysine4 N-trimethyltransferase MLL1: trx; [histone H3]-lysine4 N-trimethyltransferase MLL3: 108003732; [histone H3]-lysine4 N-trimethyltransferase MLL5: upSET; [histone H3]-lysine9 N-trimethyltransferase SUV39H: 108000481; [histone H3]-lysine9 N-trimethyltransferase EHMT: G9a; [histone H3]-N6,N6-dimethyl-lysine9 N-methyltransferase: egg (107998869); [histone H3]-lysine4 N-trimethyltransferase SETD1: Set1; [histone H3]-lysine36 N-trimethyltransferase: Set2; [histone H3]-lysine36 N-dimethyltransferase NSD2: NSD; [histone H3]-lysine4/36 N-trimethyltransferase SMYD: Smyd3; [histone H3]-lysine79 N-trimethyltransferase: gpp.
  4-Trimethylammoniobutanal => 4-Trimethylammoniobutanoate. 4-Trimethylammoniobutanal + NAD+ + H2O <=> 4-Trimethylammoniobutanoate + NADH + H+ (R03283, EC 1.2.1.3). Catalysed by aldehyde dehydrogenase (NAD+): Aldh (107998471), 108000434; aldehyde dehydrogenase family 7 member A1: Aldh7A1.

Compounds on the reference map, across all species
Acetyl-CoA; 2-Oxoglutarate; Glycine; Succinate; L-Lysine; Thiamin diphosphate; Butanoyl-CoA; Acetoacetate; 2-Oxoadipate; Acetoacetyl-CoA; L-Pipecolate; 5-Aminopentanoate; N6-(L-1,3-Dicarboxypropyl)-L-lysine; (S)-2,3,4,5-Tetrahydropyridine-2-carboxylate; Carnitine; Glutarate; Glutaryl-CoA; D-Lysine; Crotonoyl-CoA; L-2-Aminoadipate; 5-Aminopentanamide; (R)-2-Hydroxyglutarate; (3S)-3,6-Diaminohexanoate; (S)-3-Hydroxybutanoyl-CoA; 4-Trimethylammoniobutanal; 4-Trimethylammoniobutanoate; (3S,5S)-3,5-Diaminohexanoate; Procollagen 5-hydroxy-L-lysine; (3S)-3-Hydroxy-N6,N6,N6-trimethyl-L-lysine; Cadaverine; Protein lysine; N6-Acetyl-L-lysine; 5-Acetamidopentanoate; (S)-2-Hydroxyglutarate; 6-Amino-2-oxohexanoate; 5-Oxopentanoate; 5-Phosphooxy-L-lysine; (S)-5-Amino-3-oxohexanoic acid; N6,N6,N6-Trimethyl-L-lysine; D-Lysopine; L-2-Aminoadipate 6-semialdehyde; Delta1-Piperideine-2-carboxylate; 5-(D-Galactosyloxy)-L-lysine-procollagen; (2R,5S)-2,5-Diaminohexanoate; L-3-Aminobutyryl-CoA; Protein N6-methyl-L-lysine; Protein N6,N6-dimethyl-L-lysine; Protein N6,N6,N6-trimethyl-L-lysine; 6-Acetamido-2-oxohexanoate; 2-Amino-5-oxohexanoate; [Dihydrolipoyllysine-residue succinyltransferase] S-glutaryldihydrolipoyllysine; 5-Aminopentanal; Enzyme N6-(lipoyl)lysine; Enzyme N6-(dihydrolipoyl)lysine; L-Hydroxylysine; 4-Carboxy-1-hydroxybutyryl-ThPP

Related pathways
  Citrate cycle (TCA cycle); Biotin metabolism
